CDP-diacylglycerol biosynthesis in Spathaspora passalidarum NRRL Y-27907

Class: Phospholipid metabolism. Proteins placed by automatic annotation (unreviewed entries).

Sub-pathway: CDP-diacylglycerol from sn-glycerol 3-phosphate
Step 3 of 3: phosphatidate cytidylyltransferase (EC 2.7.7.41). Genes: SPAPADRAFT_61264 (G3APK5)
  a 1,2-diacyl-sn-glycero-3-phosphate + CTP + H(+) = a CDP-1,2-diacyl-sn-glycerol + diphosphate [RHEA:16229]

Not placed at a step:
Other members. Genes: SPAPADRAFT_71621 (G3APF1)
